A KEGG organism pathway
Organism: Staphylococcus pseudintermedius HKU10-03 (Prokaryotes > Bacteria > Bacilli > Staphylococcus)
Derived from the reference map by orthology, which does not show that the pathway is active here.

[Reaction sequence 1 (genes listed for only part of it)]
(1) L-Aspartate => 4-Phospho-L-aspartate. ATP + L-Aspartate <=> ADP + 4-Phospho-L-aspartate (R00480, EC 2.7.2.4). Catalysed by aspartate kinase: SPSINT_1058.
(2) 4-Phospho-L-aspartate => L-Aspartate 4-semialdehyde. L-Aspartate 4-semialdehyde + Orthophosphate + NADP+ <=> 4-Phospho-L-aspartate + NADPH + H+ (R02291, EC 1.2.1.11). Catalysed by aspartate-semialdehyde dehydrogenase: SPSINT_1104.
(3) L-Aspartate 4-semialdehyde => (2S,4S)-4-Hydroxy-2,3,4,5-tetrahydrodipicolinate. L-Aspartate 4-semialdehyde + Pyruvate <=> (2S,4S)-4-Hydroxy-2,3,4,5-tetrahydrodipicolinate + H2O (R10147, EC 4.3.3.7). Catalysed by 4-hydroxy-tetrahydrodipicolinate synthase: SPSINT_1105.
(4) (2S,4S)-4-Hydroxy-2,3,4,5-tetrahydrodipicolinate => 2,3,4,5-Tetrahydrodipicolinate. 2,3,4,5-Tetrahydrodipicolinate + NAD+ + H2O <=> (2S,4S)-4-Hydroxy-2,3,4,5-tetrahydrodipicolinate + NADH + H+ (R04198, EC 1.17.1.8). Catalysed by 4-hydroxy-tetrahydrodipicolinate reductase: SPSINT_1106. Alternatively: 2,3,4,5-Tetrahydrodipicolinate + NADP+ + H2O <=> (2S,4S)-4-Hydroxy-2,3,4,5-tetrahydrodipicolinate + NADPH + H+ (R04199, EC 1.17.1.8). Catalysed by 4-hydroxy-tetrahydrodipicolinate reductase: SPSINT_1106.
(5) 2,3,4,5-Tetrahydrodipicolinate => N-Acetyl-L-2-amino-6-oxopimelate. 2,3,4,5-Tetrahydrodipicolinate + Acetyl-CoA + H2O <=> N-Acetyl-L-2-amino-6-oxopimelate + CoA (R04364, EC 2.3.1.89). Catalysed by tetrahydrodipicolinate N-acetyltransferase: SPSINT_1107.
(6) N-Acetyl-L-2-amino-6-oxopimelate => N6-Acetyl-LL-2,6-diaminoheptanedioate. N6-Acetyl-LL-2,6-diaminoheptanedioate + 2-Oxoglutarate <=> N-Acetyl-L-2-amino-6-oxopimelate + L-Glutamate (R04467, EC 2.6.1.-). Catalysed by aminotransferase: SPSINT_0743, SPSINT_2317.
(7) N6-Acetyl-LL-2,6-diaminoheptanedioate <=> LL-2,6-Diaminoheptanedioate. Reaction R02733. No gene is listed for this step.
(8) LL-2,6-Diaminoheptanedioate <=> meso-2,6-Diaminoheptanedioate. Reaction R02735. No gene is listed for this step.
(9) meso-2,6-Diaminoheptanedioate => L-Lysine. meso-2,6-Diaminoheptanedioate <=> L-Lysine + CO2 (R00451, EC 4.1.1.20). Catalysed by diaminopimelate decarboxylase: SPSINT_1110.

[Further reactions]
- N-Succinyl-LL-2,6-diaminoheptanedioate => LL-2,6-Diaminoheptanedioate. N-Succinyl-LL-2,6-diaminoheptanedioate + H2O <=> Succinate + LL-2,6-Diaminoheptanedioate (R02734, EC 3.5.1.18). Catalysed by succinyl-diaminopimelate desuccinylase: SPSINT_1518, SPSINT_2403.
- UDP-N-acetylmuramoyl-L-alanyl-gamma-D-glutamyl-meso-2,6-diaminopimelate => UDP-N-acetylmuramoyl-L-alanyl-D-glutamyl-6-carboxy-L-lysyl-D-alanyl-D-alanine. ATP + UDP-N-acetylmuramoyl-L-alanyl-gamma-D-glutamyl-meso-2,6-diaminopimelate + D-Alanyl-D-alanine <=> ADP + Orthophosphate + UDP-N-acetylmuramoyl-L-alanyl-D-glutamyl-6-carboxy-L-lysyl-D-alanyl-D-alanine (R04617, EC 6.3.2.10). Catalysed by UDP-N-acetylmuramoyl-tripeptide--D-alanyl-D-alanine ligase: SPSINT_1742.
- L-Homoserine <=> L-Aspartate 4-semialdehyde. L-Homoserine + NAD+ <=> L-Aspartate 4-semialdehyde + NADH + H+ (R01773, EC 1.1.1.3). Catalysed by homoserine dehydrogenase: SPSINT_1059.
- L-Homoserine <=> L-Aspartate 4-semialdehyde. L-Homoserine + NADP+ <=> L-Aspartate 4-semialdehyde + NADPH + H+ (R01775, EC 1.1.1.3). Catalysed by homoserine dehydrogenase: SPSINT_1059.

The pathway described above: Lysine biosynthesis - Staphylococcus pseudintermedius HKU10-03
KEGG pathway ssd00300
Class: Metabolism > Amino acid metabolism
